# Arginine and proline metabolism - Streptomyces ambofaciens
KEGG pathway samb00330
Organism: Streptomyces ambofaciens (Prokaryotes > Bacteria > Actinomycetota > Streptomyces)
Genes are placed on KEGG's reference pathway by orthology. The organism may not use every step.
Class: Metabolism > Amino acid metabolism

## Proline metabolism (module M00972, complete in this genome)
1) L-Ornithine <=> L-Glutamate 5-semialdehyde. L-Ornithine + 2-Oxoglutarate <=> L-Glutamate 5-semialdehyde + L-Glutamate (R00667, EC 2.6.1.13). Catalysed by ornithine--oxo-acid transaminase: rocD (SAM23877_1303), SAM23877_6419.
2) L-Glutamate 5-semialdehyde <=> (S)-1-Pyrroline-5-carboxylate. L-Glutamate 5-semialdehyde <=> (S)-1-Pyrroline-5-carboxylate + H2O (R03314). Non-enzymatic.
3) (S)-1-Pyrroline-5-carboxylate <=> L-Proline. L-Proline + NAD+ <=> (S)-1-Pyrroline-5-carboxylate + NADH + H+ (R01248, EC 1.5.1.2). Catalysed by pyrroline-5-carboxylate reductase: proC (SAM23877_4223). Alternatively: L-Proline + NADP+ <=> (S)-1-Pyrroline-5-carboxylate + NADPH + H+ (R01251, EC 1.5.1.2). Catalysed by pyrroline-5-carboxylate reductase: proC.
4) L-Proline => (S)-1-Pyrroline-5-carboxylate. L-Proline + Quinone <=> (S)-1-Pyrroline-5-carboxylate + Hydroquinone (R01253, EC 1.5.5.2). Catalysed by proline dehydrogenase: SAM23877_5269.

## Proline biosynthesis, glutamate => proline (module M00015, complete in this genome)
1) L-Glutamate => L-Glutamyl 5-phosphate. ATP + L-Glutamate <=> ADP + L-Glutamyl 5-phosphate (R00239, EC 2.7.2.11). Catalysed by glutamate 5-kinase: proB (SAM23877_2637).
2) L-Glutamyl 5-phosphate => L-Glutamate 5-semialdehyde. L-Glutamate 5-semialdehyde + Orthophosphate + NADP+ <=> L-Glutamyl 5-phosphate + NADPH + H+ (R03313, EC 1.2.1.41). Catalysed by glutamate-5-semialdehyde dehydrogenase: proA (SAM23877_2635).
3) L-Glutamate 5-semialdehyde <=> (S)-1-Pyrroline-5-carboxylate. L-Glutamate 5-semialdehyde <=> (S)-1-Pyrroline-5-carboxylate + H2O (R03314). Non-enzymatic.
4) (S)-1-Pyrroline-5-carboxylate <=> L-Proline. Reaction R01251 (proC), as in step 3 of module M00972.

## GABA biosynthesis, eukaryotes, putrescine => GABA (module M00135, complete in this genome)
1) Putrescine => N-Acetylputrescine. Reaction R01156. No gene is listed for this step.
2) N-Acetylputrescine => N4-Acetylaminobutanal. N-Acetylputrescine + H2O + Oxygen <=> N4-Acetylaminobutanal + Ammonia + Hydrogen peroxide (R04025, EC 1.4.3.4). Catalysed by monoamine oxidase: SAM23877_6554.
3) N4-Acetylaminobutanal => 4-Acetamidobutanoate. N4-Acetylaminobutanal + NAD+ + H2O <=> 4-Acetamidobutanoate + NADH + H+ (R05050, EC 1.2.1.3). Catalysed by aldehyde dehydrogenase (NAD+): yfmT (SAM23877_4144), SAM23877_0956, ald (SAM23877_1766), dhaS (SAM23877_4732).
4) 4-Acetamidobutanoate => 4-Aminobutanoate. Reaction R01987. No gene is listed for this step.

## Polyamine biosynthesis, arginine => agmatine => putrescine => spermidine (module M00133, partly present)
1) L-Arginine => Agmatine. L-Arginine <=> Agmatine + CO2 (R00566, EC 4.1.1.19). Catalysed by arginine decarboxylase: adiA (SAM23877_0372); arginine decarboxylase: SAM23877_0899.
2) Agmatine => Putrescine. Reaction R01157. No gene is listed for this step.
3) New starting compound: S-Adenosyl-L-methionine => S-Adenosylmethioninamine. Reaction R00178. No gene is listed for this step.
4) S-Adenosylmethioninamine + Putrescine => Spermidine. S-Adenosylmethioninamine + Putrescine <=> 5'-Methylthioadenosine + Spermidine (R01920, EC 2.5.1.16). Catalysed by spermidine synthase: speE (SAM23877_7155), speE (SAM23877_3965).

## Further reactions
* L-Glutamate 5-semialdehyde => L-Glutamate. L-Glutamate 5-semialdehyde + NADP+ + H2O <=> L-Glutamate + NADPH + H+ (R13148, EC 1.2.1.88). Catalysed by 1-pyrroline-5-carboxylate dehydrogenase: SAM23877_5270.
* 4-Guanidinobutanamide => 4-Guanidinobutanoate. 4-Guanidinobutanamide + H2O <=> 4-Guanidinobutanoate + Ammonia (R03180, EC 3.5.1.4). Catalysed by amidase: amiB (SAM23877_6591).
* Agmatine => N-Carbamoylputrescine. Agmatine + H2O <=> N-Carbamoylputrescine + Ammonia (R01416, EC 3.5.3.12). Catalysed by agmatine deiminase: aguA (SAM23877_5279).
* 4-Aminobutyraldehyde => 4-Aminobutanoate. 4-Aminobutyraldehyde + NADP+ + H2O <=> 4-Aminobutanoate + NADPH + H+ (R01986, EC 1.2.1.3). Catalysed by aldehyde dehydrogenase (NAD+): yfmT, SAM23877_0956, ald, dhaS.
* 4-Aminobutyraldehyde => 4-Aminobutanoate. 4-Aminobutyraldehyde + NAD+ + H2O <=> 4-Aminobutanoate + NADH + H+ (R02549, EC 1.2.1.3). Catalysed by aldehyde dehydrogenase (NAD+): yfmT, SAM23877_0956, ald, dhaS.
* Putrescine => N-Acetylputrescine. Acetyl-CoA + Putrescine <=> CoA + N-Acetylputrescine (R01154, EC 2.3.1.57). Catalysed by diamine N-acetyltransferase: SAM23877_3428.
* Putrescine => 4-Aminobutyraldehyde. Putrescine + 2-Oxoglutarate <=> 4-Aminobutyraldehyde + L-Glutamate (R01155, EC 2.6.1.82). Catalysed by putrescine aminotransferase: patA (SAM23877_1365).
* Creatinine <=> Creatine. Creatinine + H2O <=> Creatine (R01884, EC 3.5.2.10). Catalysed by creatinine amidohydrolase: cgc6 (SAM23877_6662), SAM23877_6308.
* Creatinine => N-Methylhydantoin. Creatinine + H2O <=> N-Methylhydantoin + Ammonia (R02922, EC 3.5.4.21). Catalysed by cytosine/creatinine deaminase: SAM23877_4453.
* L-Glutamate 5-semialdehyde => L-Glutamate. L-Glutamate 5-semialdehyde + NAD+ + H2O <=> L-Glutamate + NADH + H+ (R00245, EC 1.2.1.88). Catalysed by 1-pyrroline-5-carboxylate dehydrogenase: SAM23877_5270.
* (S)-1-Pyrroline-5-carboxylate => L-Glutamate. (S)-1-Pyrroline-5-carboxylate + NAD+ + 2 H2O <=> L-Glutamate + NADH + H+ (R00707, EC 1.2.1.88). Catalysed by 1-pyrroline-5-carboxylate dehydrogenase: SAM23877_5270.
* L-1-Pyrroline-3-hydroxy-5-carboxylate => Hydroxyproline. Hydroxyproline + NAD+ <=> L-1-Pyrroline-3-hydroxy-5-carboxylate + NADH + H+ (R03291, EC 1.5.1.2). Catalysed by pyrroline-5-carboxylate reductase: proC.
* L-1-Pyrroline-3-hydroxy-5-carboxylate => Hydroxyproline. Hydroxyproline + NADP+ <=> L-1-Pyrroline-3-hydroxy-5-carboxylate + NADPH + H+ (R03293, EC 1.5.1.2). Catalysed by pyrroline-5-carboxylate reductase: proC.
* L-4-Hydroxyglutamate semialdehyde => L-erythro-4-Hydroxyglutamate. L-erythro-4-Hydroxyglutamate + NADH + H+ <=> L-4-Hydroxyglutamate semialdehyde + NAD+ + H2O (R05051, EC 1.2.1.88). Catalysed by 1-pyrroline-5-carboxylate dehydrogenase: SAM23877_5270.
* L-erythro-4-Hydroxyglutamate => (4R)-4-Hydroxy-2-oxoglutarate. L-erythro-4-Hydroxyglutamate + 2-Oxoglutarate <=> (4R)-4-Hydroxy-2-oxoglutarate + L-Glutamate (R05052, EC 2.6.1.1). Catalysed by aspartate aminotransferase: aspC (SAM23877_4464).
* L-1-Pyrroline-3-hydroxy-5-carboxylate => L-erythro-4-Hydroxyglutamate. L-1-Pyrroline-3-hydroxy-5-carboxylate + NAD+ + 2 H2O <=> L-erythro-4-Hydroxyglutamate + NADH + H+ (R04444, EC 1.2.1.88). Catalysed by 1-pyrroline-5-carboxylate dehydrogenase: SAM23877_5270.
* L-1-Pyrroline-3-hydroxy-5-carboxylate => L-erythro-4-Hydroxyglutamate. L-1-Pyrroline-3-hydroxy-5-carboxylate + NADP+ + 2 H2O <=> L-erythro-4-Hydroxyglutamate + NADPH + H+ (R04445, EC 1.2.1.88). Catalysed by 1-pyrroline-5-carboxylate dehydrogenase: SAM23877_5270.
* L-Proline <=> D-Proline (R01255, EC 5.1.1.4). Catalysed by proline racemase: SAM23877_6335.
* D-Proline => 1-Pyrroline-2-carboxylate. D-Proline + Oxygen <=> 1-Pyrroline-2-carboxylate + Hydrogen peroxide (R02894, EC 1.4.3.3). Catalysed by D-amino-acid oxidase: aao (SAM23877_6390).
* Peptide => L-Proline. Peptide + H2O <=> L-Proline + Peptide (R00135, EC 3.4.11.5). Catalysed by proline iminopeptidase: SAM23877_2071.

## Other genes on the map
* gbh (SAM23877_2803): Guanidinobutyrase [K25365; EC 3.5.3.7, 3.5.3.10]

## Modules complete in this genome
* GABA biosynthesis, eukaryotes, putrescine => GABA (M00135)
* Proline biosynthesis, glutamate => proline (M00015)
* Proline degradation, proline => glutamate (M00970)
* Proline metabolism (M00972)
